2-deoxy-D-ribose 1-phosphate degradation in Ictalurus punctatus

Class: Carbohydrate degradation. Proteins placed by automatic annotation (unreviewed entries).

Sub-pathway: D-glyceraldehyde 3-phosphate and acetaldehyde from 2-deoxy-alpha-D-ribose 1-phosphate
Step 2 of 2: deoxyribose-phosphate aldolase (EC 4.1.2.4). Genes: dera (A0A2D0T4E5)
  2-deoxy-D-ribose 5-phosphate = D-glyceraldehyde 3-phosphate + acetaldehyde [RHEA:12821]
